DTTP biosynthesis in Achromobacter pestifer

Class: Pyrimidine metabolism. Proteins placed by automatic annotation (unreviewed entries).

Member: thymidylate synthase (EC 2.1.1.45). Genes: thyA (LMG3431_02833, A0A6S6YX54), thyA (FOC84_17690, A0A7D4E2P9)
  dUMP + (6R)-5,10-methylene-5,6,7,8-tetrahydrofolate = 7,8-dihydrofolate + dTMP [RHEA:12104]
